CTNND1: predicted functional interactions
Reactome functional interaction network. Organism: Homo sapiens.

CTNND1 has a predicted functional interaction (classifier score) with CLDN4 (0.89), CTNNA3 (0.91), ERBIN (0.91), GSK3A (0.92), GSK3B (0.92), WDR5 (0.88), XPO1 (0.88), YAP1 (0.88), YWHAZ (0.94).